Organism: Spinacia oleracea
Source: PlantRegMap (part 3 of 3)
Method: promoter scan with the factor's binding motif, no further support

Genes with the motif in their promoter, continued:
Sp_199041z10731, Sp_199041z10733, Sp_199041z10734, Sp_199041z10738, Sp_199041z10739, Sp_199041z10740, Sp_199041z10741, Sp_199041z10742, Sp_199041z10743, Sp_199041z10744, Sp_199050_asay, Sp_199051z10746, Sp_199051z10748, Sp_199071z10753, Sp_199100_tzyr, Sp_199240_kaff, Sp_199381z10788, Sp_199430_nsgm, Sp_199470_ayfk, Sp_199491z10791, Sp_199571z10801, Sp_199571z10802, Sp_199571z10803, Sp_199571z10805, Sp_199571z10810,
Sp_199571z10811, Sp_199571z10814, Sp_199571z10816, Sp_199571z10817, Sp_199571z10820, Sp_199581z10825, Sp_199581z10829, Sp_199581z10832, Sp_199581z10835, Sp_199581z10836, Sp_199581z10837, Sp_199581z10838, Sp_199581z10840, Sp_199581z10841, Sp_199581z10842, Sp_199581z10843, Sp_199581z10852, Sp_199581z10853, Sp_199581z10857, Sp_199581z10859, Sp_199581z10864, Sp_199581z10865, Sp_199581z10866, Sp_199581z10867, Sp_199581z10872,
Sp_199581z10875, Sp_199581z10877, Sp_199581z10878, Sp_199590_tkrp, Sp_199591z10880, Sp_199591z10881, Sp_199591z10882, Sp_199591z10883, Sp_199591z10887, Sp_199591z10890, Sp_199591z10894, Sp_199591z10895, Sp_199591z10896, Sp_199591z10897, Sp_199591z10899, Sp_199591z10901, Sp_199591z10903, Sp_199591z10904, Sp_199591z10906, Sp_199601z10915, Sp_199601z10916, Sp_199601z10918, Sp_199601z10922, Sp_199601z10924, Sp_199601z10927,
Sp_199601z10928, Sp_199601z10929, Sp_199601z10930, Sp_199601z10931, Sp_199660_knqf, Sp_199710_jrts, Sp_199931z10956, Sp_200320_jkkr, Sp_200430_zpyw, Sp_200510_qzcm, Sp_200610_ncdw, Sp_200820_wcnt, Sp_200940_cswo, Sp_200950_dfjn, Sp_200981z11050, Sp_200990_henh, Sp_201421z11088, Sp_201421z11089, Sp_201421z11090, Sp_201421z11092, Sp_201421z11093, Sp_201421z11094, Sp_201421z11095, Sp_201421z11096, Sp_201421z11098,
Sp_201421z11099, Sp_201430_iuzo, Sp_201951z11161, Sp_202210_yanm, Sp_202230_fhro, Sp_202330_ksxo, Sp_202361z11203, Sp_202411z11215, Sp_202630_ytgo, Sp_202900_exar, Sp_202921z11263, Sp_202921z11264, Sp_202921z11265, Sp_202921z11266, Sp_202921z11267, Sp_202921z11268, Sp_202921z11269, Sp_202921z11276, Sp_202921z11277, Sp_202921z11280, Sp_202921z11281, Sp_202921z11287, Sp_202921z11299, Sp_202921z11303, Sp_202921z11307,
Sp_202921z11308, Sp_202921z11314, Sp_202921z11323, Sp_202921z11326, Sp_202921z11327, Sp_202921z11328, Sp_202921z11329, Sp_202921z11331, Sp_202921z11336, Sp_202921z11340, Sp_202921z11341, Sp_202921z11342, Sp_202921z11344, Sp_202921z11346, Sp_202921z11348, Sp_202921z11349, Sp_202921z11350, Sp_202921z11351, Sp_202921z11353, Sp_202921z11355, Sp_202921z11356, Sp_202921z11358, Sp_202921z11361, Sp_202921z11363, Sp_202921z11367,
Sp_202921z11371, Sp_202921z11372, Sp_202921z11379, Sp_202921z11380, Sp_202921z11382, Sp_202921z11383, Sp_202921z11388, Sp_202921z11390, Sp_202921z11392, Sp_202921z11394, Sp_202921z11395, Sp_202921z11401, Sp_202921z11402, Sp_202921z11403, Sp_202921z11405, Sp_202921z11406, Sp_202921z11407, Sp_202921z11410, Sp_202921z11412, Sp_202921z11415, Sp_202921z11417, Sp_202921z11418, Sp_202921z11419, Sp_202921z11420, Sp_202921z11421,
Sp_202921z11424, Sp_202921z11425, Sp_202921z11426, Sp_202921z11427, Sp_202921z11431, Sp_202921z11432, Sp_202921z11435, Sp_202921z11436, Sp_202921z11438, Sp_202921z11440, Sp_202921z11443, Sp_202921z11446, Sp_202931z11450, Sp_202931z11451, Sp_202931z11456, Sp_202931z11457, Sp_202931z11458, Sp_202931z11460, Sp_202931z11461, Sp_202931z11463, Sp_202931z11464, Sp_202931z11466, Sp_202931z11467, Sp_202931z11468, Sp_202931z11473,
Sp_202931z11474, Sp_203181z11534, Sp_203280_xfcj, Sp_203451z11584, Sp_203471z11586, Sp_203510_prnc, Sp_203550_pwsp, Sp_203671z11607, Sp_203931z11649, Sp_203931z11650, Sp_203931z11651, Sp_203981z11668, Sp_203981z11670, Sp_204001z11679, Sp_204011z11688, Sp_204011z11690, Sp_204011z11691, Sp_204140_rroy, Sp_204210_ehye, Sp_204400_aegm, Sp_204411z11720, Sp_204411z11722, Sp_204411z11726, Sp_204411z11730, Sp_204411z11731,
Sp_204421z11735, Sp_204421z11737, Sp_204421z11738, Sp_204421z11739, Sp_204421z11742, Sp_204421z11743, Sp_204421z11745, Sp_204421z11747, Sp_204421z11748, Sp_204421z11751, Sp_204431z11752, Sp_204431z11755, Sp_204431z11757, Sp_204431z11759, Sp_204731z11836, Sp_204810_kwsc, Sp_204851z11851, Sp_205031z11865, Sp_205081z11875, Sp_205081z11877, Sp_205091z11882, Sp_205091z11883, Sp_205091z11884, Sp_205091z11887, Sp_205091z11890,
Sp_205141z11893, Sp_205331z11917, Sp_205421z11922, Sp_205490_oaoz, Sp_205491z11932, Sp_205510_zjpy, Sp_205581z11939, Sp_205610_gsdr, Sp_205711z11958, Sp_205711z11959, Sp_205711z11960, Sp_205711z11961, Sp_205711z11964, Sp_205711z11965, Sp_205711z11967, Sp_205711z11968, Sp_205711z11969, Sp_205711z11971, Sp_205811z11977, Sp_205900_ydno, Sp_205940_fzdd, Sp_206021z11997, Sp_206060_cgdn, Sp_206160_wins, Sp_206221z12014,
Sp_206241z12037, Sp_206241z12044, Sp_206261z12051, Sp_206421z12064, Sp_206571z12071, Sp_206610_mdwo, Sp_206710_gmkh, Sp_206741z12102, Sp_206741z12103, Sp_206751z12104, Sp_206751z12105, Sp_206751z12106, Sp_206751z12107, Sp_206751z12108, Sp_206751z12109, Sp_206751z12110, Sp_206751z12111, Sp_207051z12133, Sp_207401z12162, Sp_207420_nutt, Sp_207481z12174, Sp_207481z12175, Sp_207540_fiyf, Sp_207631z12199, Sp_207640_jrfa,
Sp_207750_zroo, Sp_207801z12230, Sp_207801z12232, Sp_207801z12235, Sp_207801z12236, Sp_207801z12237, Sp_207801z12238, Sp_207801z12239, Sp_207801z12242, Sp_207801z12243, Sp_207811z12246, Sp_207811z12247, Sp_207811z12248, Sp_207811z12249, Sp_207811z12250, Sp_207811z12253, Sp_207811z12254, Sp_207811z12255, Sp_207811z12257, Sp_207811z12259, Sp_207811z12260, Sp_207811z12261, Sp_207811z12263, Sp_207811z12265, Sp_207811z12266,
Sp_207811z12269, Sp_207821z12283, Sp_207821z12287, Sp_207821z12290, Sp_207821z12291, Sp_207821z12293, Sp_207821z12295, Sp_207821z12298, Sp_207821z12303, Sp_207821z12305, Sp_207821z12306, Sp_207821z12310, Sp_207821z12311, Sp_207821z12314, Sp_207821z12315, Sp_207821z12319, Sp_207821z12320, Sp_207821z12321, Sp_207821z12322, Sp_207821z12323, Sp_207821z12324, Sp_207821z12325, Sp_207821z12327, Sp_207821z12329, Sp_207821z12330,
Sp_207821z12333, Sp_207821z12335, Sp_207821z12336, Sp_207821z12337, Sp_207821z12338, Sp_207821z12347, Sp_207821z12348, Sp_207821z12349, Sp_207821z12350, Sp_207821z12351, Sp_207821z12352, Sp_207821z12353, Sp_207821z12355, Sp_207821z12359, Sp_207821z12362, Sp_207821z12368, Sp_207821z12369, Sp_207821z12373, Sp_207821z12374, Sp_207821z12376, Sp_207821z12382, Sp_207821z12385, Sp_207821z12386, Sp_207821z12388, Sp_207821z12389,
Sp_207821z12390, Sp_207821z12391, Sp_207821z12393, Sp_207821z12396, Sp_207821z12397, Sp_207821z12398, Sp_207821z12399, Sp_207821z12400, Sp_207821z12401, Sp_207821z12402, Sp_207821z12404, Sp_207821z12406, Sp_207821z12407, Sp_207821z12409, Sp_207821z12410, Sp_207821z12411, Sp_207821z12413, Sp_207821z12414, Sp_207821z12415, Sp_207821z12416, Sp_207821z12417, Sp_207821z12419, Sp_207821z12421, Sp_207821z12422, Sp_207831z12423,
Sp_207831z12424, Sp_207831z12426, Sp_207831z12428, Sp_207831z12431, Sp_207841z12440, Sp_207980_cyas, Sp_207981z12453, Sp_207981z12454, Sp_207981z12458, Sp_207981z12461, Sp_207981z12462, Sp_207981z12468, Sp_207981z12470, Sp_208000_rwkg, Sp_208001z12476, Sp_208001z12478, Sp_208001z12479, Sp_208001z12480, Sp_208001z12481, Sp_208001z12484, Sp_208001z12487, Sp_208001z12489, Sp_208001z12490, Sp_208001z12491, Sp_208001z12492,
Sp_208001z12493, Sp_208001z12494, Sp_208001z12495, Sp_208001z12496, Sp_208001z12497, Sp_208001z12498, Sp_208001z12499, Sp_208031z12507, Sp_208031z12508, Sp_208031z12548, Sp_208031z12551, Sp_208031z12553, Sp_208031z12555, Sp_208031z12557, Sp_208031z12559, Sp_208031z12560, Sp_208031z12568, Sp_208031z12571, Sp_208031z12572, Sp_208031z12577, Sp_208031z12578, Sp_208031z12582, Sp_208031z12585, Sp_208031z12586, Sp_208031z12587,
Sp_208031z12589, Sp_208031z12590, Sp_208031z12592, Sp_208031z12593, Sp_208031z12595, Sp_208041z12597, Sp_208041z12601, Sp_208041z12603, Sp_208041z12606, Sp_208041z12608, Sp_208041z12610, Sp_208041z12611, Sp_208041z12612, Sp_208041z12613, Sp_208041z12619, Sp_208041z12622, Sp_208041z12630, Sp_208041z12638, Sp_208041z12642, Sp_208041z12643, Sp_208041z12645, Sp_208041z12648, Sp_208041z12649, Sp_208041z12652, Sp_208041z12654,
Sp_208041z12658, Sp_208041z12659, Sp_208041z12661, Sp_208041z12664, Sp_208041z12665, Sp_208041z12673, Sp_208041z12677, Sp_208041z12678, Sp_208041z12679, Sp_208041z12694, Sp_208071z12758, Sp_208071z12763, Sp_208071z12770, Sp_208071z12828, Sp_208081z12882, Sp_208081z12885, Sp_208111z12888, Sp_208111z12889, Sp_208120_maqg, Sp_208121z12890, Sp_208121z12892, Sp_208121z12894, Sp_208121z12895, Sp_208141z12937, Sp_208170_amtk,
Sp_208181z13022, Sp_208181z13069, Sp_208181z13072, Sp_208181z13073, Sp_208181z13076, Sp_208181z13078, Sp_208181z13079, Sp_208181z13082, Sp_208181z13086, Sp_208181z13088, Sp_208181z13089, Sp_208181z13090, Sp_208191z13130, Sp_208201z13158, Sp_208201z13175, Sp_208201z13183, Sp_208201z13184, Sp_208201z13188, Sp_208201z13196, Sp_208201z13198, Sp_208201z13199, Sp_208201z13203, Sp_208201z13205, Sp_208201z13208, Sp_208201z13209,
Sp_208210_crwp, Sp_208211z13211, Sp_208211z13222, Sp_208211z13227, Sp_208211z13228, Sp_208211z13229, Sp_208211z13230, Sp_208211z13231, Sp_208211z13233, Sp_208211z13234, Sp_208211z13235, Sp_208211z13236, Sp_208211z13239, Sp_208211z13242, Sp_208211z13246, Sp_208211z13247, Sp_208211z13249, Sp_208211z13250, Sp_208211z13252, Sp_208211z13256, Sp_208211z13258, Sp_208211z13262, Sp_208211z13263, Sp_208211z13264, Sp_208211z13265,
Sp_208211z13271, Sp_208211z13273, Sp_208211z13274, Sp_208211z13280, Sp_208211z13285, Sp_208211z13286, Sp_208211z13289, Sp_208211z13291, Sp_208220_crho, Sp_208221z13293, Sp_208221z13294, Sp_208221z13295, Sp_208231z13300, Sp_208231z13301, Sp_208231z13303, Sp_208231z13308, Sp_208231z13311, Sp_208231z13312, Sp_208231z13313, Sp_208231z13314, Sp_208231z13316, Sp_208231z13317, Sp_208231z13324, Sp_208231z13326, Sp_208231z13328,
Sp_208231z13330, Sp_208231z13333, Sp_208231z13334, Sp_208231z13336, Sp_208231z13337, Sp_208231z13339, Sp_208231z13343, Sp_208231z13348, Sp_208231z13349, Sp_208231z13356, Sp_208231z13357, Sp_208231z13360, Sp_208231z13361, Sp_208231z13362, Sp_208231z13364, Sp_208231z13366, Sp_208231z13367, Sp_208231z13368, Sp_208231z13378, Sp_208231z13379, Sp_208231z13380, Sp_208231z13382, Sp_208231z13386, Sp_208231z13387, Sp_208231z13388,
Sp_208231z13390, Sp_208231z13391, Sp_208231z13392, Sp_208231z13393, Sp_208231z13395, Sp_208231z13396, Sp_208231z13397, Sp_208231z13398, Sp_208231z13399, Sp_208231z13400, Sp_208231z13401, Sp_208231z13402, Sp_208231z13403, Sp_208231z13404, Sp_208231z13405, Sp_208231z13407, Sp_208231z13409, Sp_208231z13414, Sp_208231z13418, Sp_208231z13421, Sp_208231z13429, Sp_208231z13432, Sp_208231z13434, Sp_208231z13437, Sp_208231z13438,
Sp_208231z13441, Sp_208231z13442, Sp_208231z13443, Sp_208231z13444, Sp_208231z13445, Sp_208231z13446, Sp_208231z13447, Sp_208231z13449, Sp_208231z13450, Sp_208231z13452, Sp_208231z13453, Sp_208231z13457, Sp_208241z13463, Sp_208241z13465, Sp_208241z13469, Sp_208241z13470, Sp_208241z13474, Sp_208241z13475, Sp_208241z13477, Sp_208241z13478, Sp_208241z13480, Sp_208251z13514, Sp_208251z13515, Sp_208251z13517, Sp_208251z13518,
Sp_208251z13523, Sp_208251z13527, Sp_208251z13528, Sp_208251z13530, Sp_208251z13531, Sp_208251z13532, Sp_208251z13535, Sp_208251z13536, Sp_208251z13546, Sp_208251z13550, Sp_208251z13551, Sp_208251z13555, Sp_208251z13556, Sp_208251z13559, Sp_208251z13565, Sp_208251z13568, Sp_208251z13569, Sp_208251z13572, Sp_208251z13574, Sp_208251z13575, Sp_208251z13579, Sp_208251z13580, Sp_208251z13581, Sp_208251z13582, Sp_208251z13584,
Sp_208251z13585, Sp_208251z13586, Sp_208251z13587, Sp_208251z13591, Sp_208251z13598, Sp_208251z13600, Sp_208251z13606, Sp_208251z13607, Sp_208251z13608, Sp_208251z13614, Sp_208251z13615, Sp_208261z13618, Sp_208261z13619, Sp_208261z13620, Sp_208261z13621, Sp_208261z13622, Sp_208261z13624, Sp_208261z13629, Sp_208261z13631, Sp_208261z13633, Sp_208261z13635, Sp_208261z13638, Sp_208261z13640, Sp_208261z13641, Sp_208261z13642,
Sp_208271z13645, Sp_208271z13646, Sp_208271z13651, Sp_208331z13665, Sp_208331z13673, Sp_208331z13682, Sp_208351z13727, Sp_208351z13728, Sp_208351z13737, Sp_208351z13739, Sp_208351z13740, Sp_208351z13741, Sp_208351z13745, Sp_208351z13746, Sp_208351z13747, Sp_208351z13748, Sp_208351z13751, Sp_208351z13755, Sp_208351z13756, Sp_208351z13757, Sp_208351z13760, Sp_208351z13761, Sp_208351z13762, Sp_208351z13763, Sp_208351z13767,
Sp_208351z13772, Sp_208391z13803, Sp_208391z13804, Sp_208391z13805, Sp_208391z13806, Sp_208391z13807, Sp_208391z13808, Sp_208391z13809, Sp_208391z13810, Sp_208391z13813, Sp_208391z13815, Sp_208391z13817, Sp_208391z13818, Sp_208391z13822, Sp_208391z13824, Sp_208391z13826, Sp_208391z13829, Sp_208391z13830, Sp_208391z13832, Sp_208391z13835, Sp_208391z13836, Sp_208391z13837, Sp_208391z13838, Sp_208391z13840, Sp_208391z13841,
Sp_208391z13844, Sp_208391z13845, Sp_208391z13847, Sp_208391z13848, Sp_208391z13849, Sp_208391z13850, Sp_208391z13853, Sp_208391z13859, Sp_208391z13860, Sp_208391z13864, Sp_208391z13866, Sp_208391z13867, Sp_208391z13872, Sp_208391z13874, Sp_208391z13875, Sp_208391z13876, Sp_208391z13877, Sp_208391z13878, Sp_208391z13886, Sp_208431z13907, Sp_208431z13908, Sp_208431z13909, Sp_208431z13910, Sp_208431z13911, Sp_208431z13912,
Sp_208431z13913, Sp_208431z13914, Sp_208431z13917, Sp_208431z13920, Sp_208431z13923, Sp_208431z13926, Sp_208431z13927, Sp_208431z13928, Sp_208431z13931, Sp_208431z13934, Sp_208431z13940, Sp_208431z13941, Sp_208431z13942, Sp_208431z13945, Sp_208431z13946, Sp_208431z13948, Sp_208431z13950, Sp_208431z13952, Sp_208431z13953, Sp_208431z13954, Sp_208431z13956, Sp_208431z13957, Sp_208431z13958, Sp_208431z13959, Sp_208431z13962,
Sp_208440_fdks, Sp_208441z13965, Sp_208441z13966, Sp_208441z13968, Sp_208441z13969, Sp_208441z13970, Sp_208441z13971, Sp_208441z13977, Sp_208441z13984, Sp_208441z13986, Sp_208441z13987, Sp_208441z13994, Sp_208441z13997, Sp_208441z14003, Sp_208441z14005, Sp_208441z14006, Sp_208451z14009, Sp_208451z14019, Sp_208461z14061, Sp_208461z14066, Sp_208471z14080, Sp_208471z14081, Sp_208471z14083, Sp_208471z14085, Sp_208471z14087,
Sp_208471z14088, Sp_208480_tswm, Sp_208481z14090, Sp_208481z14091, Sp_208481z14092, Sp_208481z14093, Sp_208481z14098, Sp_208481z14099, Sp_208481z14103, Sp_208491z14105, Sp_208491z14106, Sp_208491z14108, Sp_208491z14110, Sp_208491z14111, Sp_208491z14112, Sp_208491z14115, Sp_208491z14116, Sp_208491z14118, Sp_208491z14119, Sp_208491z14122, Sp_208491z14123, Sp_208491z14126, Sp_208491z14132, Sp_208491z14153, Sp_208491z14189,
Sp_208501z14215, Sp_208501z14216, Sp_208521z14232, Sp_208551z14282, Sp_208571z14353, Sp_208571z14392, Sp_208571z14420, Sp_208571z14431, Sp_208591z14467, Sp_208591z14480, Sp_208591z14494, Sp_208591z14560, Sp_208591z14587, Sp_208591z14588, Sp_208611z14601, Sp_208611z14624, Sp_208630_scas, Sp_208711z14774, Sp_208711z14780, Sp_208731z14798, Sp_208731z14799, Sp_208731z14800, Sp_208731z14806, Sp_208731z14807, Sp_208731z14808,
Sp_208731z14809, Sp_208731z14812, Sp_208731z14814, Sp_208731z14815, Sp_208731z14817, Sp_208740_pxin, Sp_208741z14828, Sp_208741z14833, Sp_208741z14835, Sp_208741z14838, Sp_208741z14839, Sp_208750_xkek, Sp_208751z14840, Sp_208751z14842, Sp_208751z14843, Sp_208760_uxgc, Sp_208761z14844, Sp_208761z14845, Sp_208761z14846, Sp_208761z14847, Sp_208761z14853, Sp_208771z14872, Sp_208771z14874, Sp_208781z14910, Sp_208781z14919,
Sp_208781z14931, Sp_208781z14932, Sp_208781z14936, Sp_208781z14937, Sp_208781z14938, Sp_208781z14940, Sp_208781z14941, Sp_208781z14943, Sp_208781z14946, Sp_208781z14947, Sp_208781z14948, Sp_208781z14949, Sp_208781z14951, Sp_208781z14953, Sp_208781z14957, Sp_208781z14958, Sp_208781z14959, Sp_208781z14962, Sp_208781z14971, Sp_208781z14972, Sp_208781z15015, Sp_208781z15021, Sp_208781z15070, Sp_208781z15076, Sp_208781z15077,
Sp_208781z15083, Sp_208790_jjyx, Sp_208801z15100, Sp_208801z15110, Sp_208801z15114, Sp_208801z15115, Sp_208801z15116, Sp_208801z15117, Sp_208801z15119, Sp_208801z15120, Sp_208801z15122, Sp_208801z15123, Sp_208801z15124, Sp_208801z15126, Sp_208801z15127, Sp_208801z15128, Sp_208801z15129, Sp_208801z15130, Sp_208801z15131, Sp_208801z15134, Sp_208801z15136, Sp_208801z15137, Sp_208801z15138, Sp_208801z15139, Sp_208801z15140,
Sp_208801z15141, Sp_208801z15143, Sp_208801z15144, Sp_208801z15145, Sp_208801z15146, Sp_208801z15151, Sp_208811z15154, Sp_208811z15155, Sp_208811z15157, Sp_208820_xizj, Sp_208821z15161, Sp_208821z15162, Sp_208821z15170, Sp_208821z15171, Sp_208821z15172, Sp_208821z15174, Sp_208821z15175, Sp_208821z15178, Sp_208821z15183, Sp_208851z15253, Sp_208851z15254, Sp_208851z15255, Sp_208851z15258, Sp_208851z15259, Sp_208851z15260,
Sp_208851z15261, Sp_208851z15262, Sp_208851z15263, Sp_208851z15265, Sp_208851z15266, Sp_208851z15267, Sp_208851z15268, Sp_208851z15270, Sp_208851z15298, Sp_208871z15303, Sp_208921z15396, Sp_208951z15428, Sp_208951z15443, Sp_208951z15460, Sp_208951z15461, Sp_208951z15462, Sp_208951z15463, Sp_208951z15464, Sp_208951z15468, Sp_208951z15470, Sp_208951z15471, Sp_208951z15478, Sp_208951z15480, Sp_208951z15481, Sp_208951z15482,
Sp_208951z15484, Sp_208951z15485, Sp_208951z15486, Sp_208951z15488, Sp_208971z15504, Sp_208971z15505, Sp_208971z15506, Sp_208971z15508, Sp_208971z15509, Sp_208971z15515, Sp_208971z15516, Sp_208971z15517, Sp_208971z15518, Sp_208971z15519, Sp_208971z15522, Sp_208971z15523, Sp_208971z15524, Sp_208971z15525, Sp_208971z15528, Sp_208971z15529, Sp_208971z15530, Sp_208971z15532, Sp_208971z15533, Sp_208971z15534, Sp_208981z15535,
Sp_208981z15537, Sp_208981z15538, Sp_208981z15539, Sp_208981z15542, Sp_208981z15543, Sp_208981z15544, Sp_208981z15545, Sp_208981z15546, Sp_208981z15547, Sp_208981z15548, Sp_208990_tonn, Sp_208991z15549, Sp_208991z15552, Sp_209020_wgyr, Sp_209031z15601, Sp_209031z15610, Sp_209031z15623, Sp_209041z15637, Sp_209041z15641, Sp_209071z15698, Sp_209101z15776, Sp_209130_udsn, Sp_209131z15824, Sp_209131z15829, Sp_209161z15831,
Sp_209171z15844, Sp_209180_otqx, Sp_209241z15977, Sp_209241z15978, Sp_209241z15979, Sp_209241z15980, Sp_209241z15981, Sp_209241z15984, Sp_209241z15989, Sp_209241z15991, Sp_209351z16179, Sp_209351z16180, Sp_209351z16184, Sp_209351z16188, Sp_209361z16191, Sp_209361z16194, Sp_209361z16198, Sp_209361z16200, Sp_209361z16203, Sp_209470_ymax, Sp_209471z16255, Sp_209481z16256, Sp_209521z16267, Sp_209561z16309, Sp_209581z16329,
Sp_209581z16333, Sp_209581z16334, Sp_209581z16335, Sp_209581z16336, Sp_209581z16341, Sp_209581z16344, Sp_209581z16345, Sp_209591z16347, Sp_209670_zdpu, Sp_209721z16500, Sp_209721z16501, Sp_209721z16503, Sp_209721z16506, Sp_209751z16521, Sp_209751z16524, Sp_209751z16525, Sp_209751z16527, Sp_209751z16528, Sp_209751z16529, Sp_209751z16530, Sp_209751z16531, Sp_209771z16553, Sp_209831z16603, Sp_209831z16607, Sp_209831z16609,
Sp_209831z16610, Sp_209831z16611, Sp_209831z16612, Sp_209831z16613, Sp_209831z16614, Sp_209831z16615, Sp_209831z16616, Sp_209831z16617, Sp_209841z16619, Sp_209870_wqet, Sp_209881z16657, Sp_209921z16697, Sp_209961z16708, Sp_210001z16760, Sp_210001z16762, Sp_210010_gnpu, Sp_210021z16783, Sp_210031z16797, Sp_210031z16798, Sp_210050_pqjy, Sp_210090_ekmr, Sp_210151z16811, Sp_210211z16827, Sp_210211z16833, Sp_210271z16868,
Sp_210271z16892, Sp_210271z16893, Sp_210340_iqne, Sp_210341z16958, Sp_210351z16959, Sp_210351z16960, Sp_210351z16961, Sp_210351z16962, Sp_210351z16964, Sp_210351z16965, Sp_210351z16968, Sp_210361z17000, Sp_210461z17078, Sp_210461z17088, Sp_210461z17095, Sp_210521z17114, Sp_210531z17136, Sp_210531z17137, Sp_210531z17138, Sp_210531z17139, Sp_210641z17227, Sp_210831z17291, Sp_210831z17292, Sp_210921z17306, Sp_210921z17313,
Sp_210970_tnsk, Sp_210981z17350, Sp_211011z17359, Sp_211021z17369, Sp_211021z17370, Sp_211060_kksz, Sp_211090_fpfd, Sp_211170_ftmw, Sp_211201z17391, Sp_211221z17401, Sp_211291z17441, Sp_211351z17468, Sp_211381z17499, Sp_211391z17507, Sp_211391z17513, Sp_211391z17515, Sp_211401z17517, Sp_211521z17576, Sp_211550_nhdn, Sp_211571z17615, Sp_211591z17616, Sp_211591z17617, Sp_211691z17666, Sp_211820_gknm, Sp_211850_xxgd,
Sp_211851z17739, Sp_211901z17760, Sp_211941z17766, Sp_211991z17799, Sp_212010_ngme, Sp_212111z17838, Sp_212141z17844, Sp_212141z17854, Sp_212280_tetz, Sp_212281z17895, Sp_212311z17910, Sp_212311z17922, Sp_212371z17961, Sp_212401z17968, Sp_212401z17969, Sp_212551z17990, Sp_212581z18021, Sp_212581z18025, Sp_212801z18059, Sp_212871z18068, Sp_212881z18073, Sp_212901z18074, Sp_212961z18079, Sp_213030_wcxj, Sp_213161z18102,
Sp_213511z18135, Sp_213631z18142, Sp_213751z18174, Sp_213781z18180, Sp_213801z18185, Sp_213810_qrrd, Sp_213811z18191, Sp_213861z18201, Sp_213930_grds, Sp_213941z18227, Sp_213951z18236, Sp_213960_mseg, Sp_214031z18258, Sp_214041z18262, Sp_214061z18267, Sp_214091z18285, Sp_214111z18287, Sp_214131z18290, Sp_214160_pdgw, Sp_214171z18302, Sp_214171z18304, Sp_214211z18317, Sp_214361z18353, Sp_214391z18360, Sp_214400_erpf,
Sp_214441z18377, Sp_214531z18392, Sp_214541z18399, Sp_214551z18404, Sp_214590_sgaw, Sp_214761z18430, Sp_214831z18448, Sp_214920_sxec, Sp_215111z18474, Sp_215131z18477, Sp_215321z18504, Sp_215391z18507, Sp_215560_yxxe, Sp_215920_chnc, Sp_215960_sitf, Sp_216081z18574, Sp_216121z18578, Sp_216121z18579, Sp_216491z18603, Sp_216491z18604, Sp_216750_sdgg, Sp_216991z18624, Sp_216991z18625

Regulon: Sp_103010_ortt targets
